Exchange and demand reactions in Hydrogenobaculum sp. Y04AAS1
Subsystem of KBase model GCF_000020785.1, a genome-scale metabolic model of Hydrogenobaculum sp. Y04AAS1. It holds 46 reactions.

Boundary reactions, extracellular space, leaves the system: Arsenate; Gly-Gln; CO2; Gly-Tyr; Gly-Phe; ala-L-asp-L; Gly-Cys; Gly-Leu; ala-L-glu-L; Hg2+; gly-glu-L; met-L-ala-L; Ala-His; Gly-Met; Cys-Gly; ala-L-Thr-L; Ala-Gln; Cd2+; Arsenite; gly-pro-L; L-alanylglycine; Ala-Leu; gly-asn-L; gly-asp-L; Pb.
Boundary reactions, extracellular space, both ways: Fe2+; Co2+; Mg; Zn2+; Cl-; Mn2+; fe3; D-Glucose; NH3; Ni2+; Phosphate; Ca2+; K+; O2; H+; H2O; Cu2+; Sulfate.
Boundary reactions, cytosol, leaves the system: glycogen(n-1); S-Adenosyl-4-methylthio-2-oxobutanoate; Biomass.